Notch signaling pathway
Rattus rattus, Rat Genome Database Pathway Ontology annotations

The Notch signaling pathway regulates processes involved in early embryonic development. It plays an important role in cell fate determination. Target genes of Notch have been implicated in angiogenesis, somitogenesis and gliogenesis. Deregulation of the Notch signaling pathway underlies a broad spectrum of diseases and clinical conditions.

Identifier: PW:0000204
Parent terms: is a cell-cell signaling pathway; is a signaling pathway pertinent to development; is a glycoprotein signaling pathway
Child terms with annotated genes: altered Notch signaling pathway (6)
Evidence codes: ISO sequence orthology

Genes annotated directly (33):
- Notch1 (notch receptor 1): ISO from PID; ISO PMID:11900468; ISO PMID:17761886
- Aph1a (aph-1A gamma-secretase subunit): ISO from PID; ISO PMID:17761886
- Psen1 (presenilin 1): ISO from PID; ISO PMID:12736250; ISO PMID:14986688
- Prnp (prion protein (Kanno blood group)): ISO PMID:39147880
- Lfng (LFNG O-fucosylpeptide 3-beta-N-acetylglucosaminyltransferase): ISO PMID:12167404; ISO PMID:17761886
- Notch4 (notch receptor 4): ISO from PID; ISO PMID:10964583; ISO PMID:17761886
- Adam17 (ADAM metallopeptidase domain 17): ISO PMID:17761886
- Adam10 (ADAM metallopeptidase domain 10): ISO from PID; ISO PMID:12354787; ISO PMID:17761886
- Mib1 (MIB E3 ubiquitin protein ligase 1): ISO from PID; ISO PMID:12530964
- Maml3 (mastermind like transcriptional coactivator 3): ISO PMID:17761886
- Ncstn (nicastrin): ISO from PID; ISO PMID:12736250; ISO PMID:17761886
- Psenen (presenilin enhancer, gamma-secretase subunit): ISO from PID; ISO PMID:17761886
- Rfng (RFNG O-fucosylpeptide 3-beta-N-acetylglucosaminyltransferase): ISO PMID:11165380; ISO PMID:17761886
- Dll1 (delta like canonical Notch ligand 1): ISO from PID; ISO PMID:14743446; ISO PMID:17761886
- Maml2 (mastermind like transcriptional coactivator 2): ISO from PID; ISO PMID:17761886
- Neurl1 (neuralized E3 ubiquitin protein ligase 1): ISO from PID; ISO PMID:14986688
- Hes1 (hes family bHLH transcription factor 1): ISO PMID:17586813
- Dll3 (delta like canonical Notch ligand 3): ISO from PID; ISO PMID:14743446; ISO PMID:17761886
- Hes5 (hes family bHLH transcription factor 5): ISO PMID:17586813
- Maml1 (mastermind like transcriptional coactivator 1): ISO from PID; ISO PMID:17761886
- Pofut1 (protein O-fucosyltransferase 1): ISO PMID:17761886
- Heyl (hes related family bHLH transcription factor with YRPW motif like): ISO PMID:17586813
- Neurl2 (neuralized E3 ubiquitin protein ligase 2): ISO PMID:14986688
- Jag2 (jagged canonical Notch ligand 2): ISO from PID; ISO PMID:17761886
- Psen2 (presenilin 2): ISO PMID:17761886
- Jag1 (jagged canonical Notch ligand 1): ISO from PID; ISO PMID:15057910; ISO PMID:17761886
- Numb (NUMB endocytic adaptor protein): ISO from PID; ISO PMID:12500307; ISO PMID:15492044
- Notch2 (notch receptor 2): ISO from PID; ISO PMID:17761886
- Dll4 (delta like canonical Notch ligand 4): ISO from PID; ISO PMID:17761886
- Hes7 (hes family bHLH transcription factor 7): ISO PMID:17586813
- Rbpj (recombination signal binding protein for immunoglobulin kappa J region): ISO from PID; ISO PMID:15247148; ISO PMID:17761886
- Hey2 (hes related family bHLH transcription factor with YRPW motif 2): ISO PMID:11741889; ISO PMID:17586813
- Hey1 (hes related family bHLH transcription factor with YRPW motif 1): ISO PMID:11741889; ISO PMID:12548545; ISO PMID:17586813

Genes annotated directly: ISO from PID (35):
- Adam12 (ADAM metallopeptidase domain 12)
- Cbl (Cbl proto-oncogene)
- Ccnd1 (cyclin D1)
- Cdkn1a (cyclin dependent kinase inhibitor 1A)
- Cntn1 (contactin 1)
- Ctbp1 (C-terminal binding protein 1)
- Cul1 (cullin 1)
- Dlk1 (delta like non-canonical Notch ligand 1)
- Dner (delta/notch like EGF repeat containing)
- Dnm1 (dynamin 1)
- Dtx1 (deltex E3 ubiquitin ligase 1)
- Eno1 (enolase 1)
- Ep300 (EP300 lysine acetyltransferase)
- Eps15 (epidermal growth factor receptor pathway substrate 15)
- Fbxw7 (F-box and WD repeat domain containing 7)
- Furin (furin, paired basic amino acid cleaving enzyme)
- Gata3 (GATA binding protein 3)
- Hdac1 (histone deacetylase 1)
- Il4 (interleukin 4)
- Itch (itchy E3 ubiquitin protein ligase)
- Kdm1a (lysine demethylase 1A)
- Lnx1 (ligand of numb-protein X 1)
- Mark2 (microtubule affinity regulating kinase 2)
- Mfap2 (microfibril associated protein 2)
- Mfap5 (microfibril associated protein 5)
- Myc (MYC proto-oncogene, bHLH transcription factor)
- Mycbp (MYC binding protein)
- Ncor2 (nuclear receptor corepressor 2)
- Ptcra (pre T cell antigen receptor alpha)
- Rab11a (RAB11A, member RAS oncogene family)
- Rbbp8 (RB binding protein 8, endonuclease)
- Skp1 (S-phase kinase associated protein 1)
- Skp2 (S-phase kinase associated protein 2)
- Spen (spen family transcriptional repressor)
- Yy1 (YY1 transcription factor)
